Protein biosynthesis > ribosome biogenesis > large ribosomal subunit (LSU) > LSU processome > pre-60S ribosomal subunit nuclear assembly > PES-BOP1-WDR12 (PeBoW) complex
Olea europaea, MapMan bin assignment (PLAZA 5.0)

Identifier: 17.1.2.2.1.10
Parent bin: Protein biosynthesis > ribosome biogenesis > large ribosomal subunit (LSU) > LSU processome > pre-60S ribosomal subunit nuclear assembly
Child terms with annotated genes: Protein biosynthesis > ribosome biogenesis > large ribosomal subunit (LSU) > LSU processome > pre-60S ribosomal subunit nuclear assembly > PES-BOP1-WDR12 (PeBoW) complex > component PES (1); Protein biosynthesis > ribosome biogenesis > large ribosomal subunit (LSU) > LSU processome > pre-60S ribosomal subunit nuclear assembly > PES-BOP1-WDR12 (PeBoW) complex > component BOP1 (1); Protein biosynthesis > ribosome biogenesis > large ribosomal subunit (LSU) > LSU processome > pre-60S ribosomal subunit nuclear assembly > PES-BOP1-WDR12 (PeBoW) complex > component WDR12 (1)

Protein biosynthesis > ribosome biogenesis > large ribosomal subunit (LSU) > LSU processome > pre-60S ribosomal subunit nuclear assembly > PES-BOP1-WDR12 (PeBoW) complex > component PES (1):
Oeu048622.3

Protein biosynthesis > ribosome biogenesis > large ribosomal subunit (LSU) > LSU processome > pre-60S ribosomal subunit nuclear assembly > PES-BOP1-WDR12 (PeBoW) complex > component BOP1 (1):
Oeu034147.1

Protein biosynthesis > ribosome biogenesis > large ribosomal subunit (LSU) > LSU processome > pre-60S ribosomal subunit nuclear assembly > PES-BOP1-WDR12 (PeBoW) complex > component WDR12 (1):
- Oeu007065.1
